Organism: Achromobacter pestifer. Proteins placed by automatic annotation (unreviewed entries).

Member: cytochrome-c oxidase (EC 7.1.1.9). Genes: ccoN1 (LMG3431_01833, A0A6S6YRU6), ctaD (LMG3431_03432, A0A6S6Z5G5), ctaD (FOC84_11720, A0A7D4HST6), ccoN (FOC84_24065, A0A7D4I1M5)
  4 Fe(II)-[cytochrome c] + O2 + 8 H(+)(in) = 4 Fe(III)-[cytochrome c] + 2 H2O + 4 H(+)(out) [RHEA:11436]
Other members. Genes: ccoP (LMG3431_01836, A0A6S6YR95), ccoP (FOC84_24080, A0A7D4IKS9)

Pathway: oxidative phosphorylation (energy metabolism) in Achromobacter pestifer.
